Organism: Enterobacter genomosp. O. Proteins placed by automatic annotation (unreviewed entries).

Member: tagaturonate reductase (EC 1.1.1.58). Genes: uxaB (AWI28_06980, A0A0X4EXU9)
  D-altronate + NAD(+) = keto-D-tagaturonate + NADH + H(+) [RHEA:17813]
Member: mannonate dehydratase (EC 4.2.1.8). Genes: uxuA (AWI28_17350, A0A0X4ENV5)
  D-mannonate = 2-dehydro-3-deoxy-D-gluconate + H2O [RHEA:20097]
Member: glucuronate isomerase (EC 5.3.1.12). Genes: uxaC (AWI28_01690, A0A0X4EIG2)
  aldehydo-D-galacturonate = keto-D-tagaturonate [RHEA:27702]
  D-glucuronate = D-fructuronate [RHEA:13049]

Pathway: pentose and glucuronate interconversion (carbohydrate metabolism) in Enterobacter genomosp. O.
